EMBL GEMs Streptomyces atroolivaceus NRRL ISP 5137: Transport, Outer Membrane Porin
Organism: Streptomyces atroolivaceus NRRL ISP 5137
97 reactions and 3 genes.
The model file names no subsystems; reactions are grouped by the subsystem or pathway that their identifiers have in BiGG, VMH, KEGG or MetaCyc, so a group may be only a fragment of its pathway.

1. 23cAMP transport via diffusion (extracellular to periplasm)
   2',3'-Cyclic AMP [extracellular space] <-> 2',3'-Cyclic AMP [periplasm]

2. 23cCMP transport via diffusion (extracellular to periplasm)
   2',3'-Cyclic CMP [extracellular space] <-> 2',3'-Cyclic CMP [periplasm]

3. 23cGMP transport via diffusion (extracellular to periplasm)
   2',3'-Cyclic GMP [extracellular space] <-> 2',3'-Cyclic GMP [periplasm]

4. 23cUMP transport via diffusion (extracellular to periplasm)
   2',3'-Cyclic UMP [extracellular space] <-> 2',3'-Cyclic UMP [periplasm]

5. 3 hydroxyphenylacetic acid transport via diffusion extracellular to periplasm
   3 Hydroxyphenylacetic acid [extracellular space] <-> 3 Hydroxyphenylacetic acid [periplasm]
   Genes: ACWM3M_RS21890 or ACWM3M_RS29385

6. 4-aminobutyrate transport via diffusion (extracellular to periplasm)
   4-Aminobutanoate [extracellular space] <-> 4-Aminobutanoate [periplasm]

7. N-Acetyl-D-glucosamine transport via diffusion (extracellular to periplasm)
   N-Acetyl-D-glucosamine [extracellular space] <-> N-Acetyl-D-glucosamine [periplasm]

8. Acetate transport via diffusion (extracellular to periplasm)
   Acetate [extracellular space] <-> Acetate [periplasm]
   Genes: ACWM3M_RS12525

9. Adenine transport via diffusion (extracellular to periplasm)
   Adenine [extracellular space] <-> Adenine [periplasm]

10. Agmatine transport via diffusion (extracellular to periplasm)
   Agmatine [extracellular space] <-> Agmatine [periplasm]

11. Allantoin transport via diffusion (extracellular to periplasm)
   Allantoin [extracellular space] <-> Allantoin [periplasm]

12. AMP transport via diffusion (extracellular to periplasm)
   AMP [extracellular space] <-> AMP [periplasm]

13. GlcNAc-anhMurNAc transport via diffusion (extracellular to periplasm)
   N-Acetyl-D-glucosamine(anhydrous)N-Acetylmuramic acid [extracellular space] <-> N-Acetyl-D-glucosamine(anhydrous)N-Acetylmuramic acid [periplasm]

14. Arsenite transport via diffusion (extracellular to periplasm)
   Arsenite [extracellular space] <-> Arsenite [periplasm]

15. L-aspartate transport via diffusion (extracellular to periplasm)
   L-Aspartate [extracellular space] <-> L-Aspartate [periplasm]

16. Butanesulfonate transport via diffusion (extracellular to periplasm)
   Butanesulfonate [extracellular space] <-> Butanesulfonate [periplasm]
   Genes: ACWM3M_RS12525

17. Butyrate transport via diffusion (extracellular to periplasm)
   Butyrate (n-C4:0) [extracellular space] <-> Butyrate (n-C4:0) [periplasm]
   Genes: ACWM3M_RS12525

18. Calcium (Ca+2) transport via diffusion (extracellular to periplasm), EC 3.6.3.8
   Calcium [extracellular space] <-> Calcium [periplasm]
   Genes: ACWM3M_RS12525

19. Cadmium (Cd+2) transport via diffusion (extracellular to periplasm)
   Cadmium [extracellular space] <-> Cadmium [periplasm]
   Genes: ACWM3M_RS12525

20. Choline transport via diffusion (extracellular to periplasm)
   Choline [extracellular space] <-> Choline [periplasm]

21. Citrate transport via diffusion (extracellular to periplasm)
   Citrate [extracellular space] <-> Citrate [periplasm]

22. Cellobiose transport transport via diffusion extracellular to periplasm
   Cellobiose [extracellular space] <-> Cellobiose [periplasm]
   Genes: ACWM3M_RS21890 or ACWM3M_RS29385

23. Cellobiose transport via permease
   Cellobiose [periplasm] -> Cellobiose [cytosol]

24. Chloride (Cl-1) transport via diffusion (extracellular to periplasm)
   Chloride [extracellular space] <-> Chloride [periplasm]
   Genes: ACWM3M_RS12525

25. CMP transport via diffusion (extracellular to periplasm)
   CMP [extracellular space] <-> CMP [periplasm]

26. CO2 transport via diffusion (extracellular to periplasm)
   CO2 [extracellular space] <-> CO2 [periplasm]
   Genes: ACWM3M_RS12525

27. Cobalt (Co+2) transport via diffusion (extracellular to periplasm)
   Co2+ [extracellular space] <-> Co2+ [periplasm]
   Genes: ACWM3M_RS12525

28. L-carnitine transport via diffusion (extracellular to periplasm)
   L-Carnitine [extracellular space] <-> L-Carnitine [periplasm]

29. Cytidine transport via diffusion (extracellular to periplasm)
   Cytidine [extracellular space] <-> Cytidine [periplasm]

30. D-Alanine transport via diffusion (extracellular to periplasm)
   D-Alanine [extracellular space] <-> D-Alanine [periplasm]

31. DAMP transport via diffusion (extracellular to periplasm)
   DAMP [extracellular space] <-> DAMP [periplasm]

32. D-arabinose transport via diffusion (extracellular to periplasm)
   D Arabinose [extracellular space] <-> D Arabinose [periplasm]
   Genes: ACWM3M_RS21890 or ACWM3M_RS29385

33. Decanoate transport via diffusion (extracellular to periplasm)
   Decanoate (n-C10:0) [extracellular space] <-> Decanoate (n-C10:0) [periplasm]

34. DCMP transport via diffusion (extracellular to periplasm)
   DCMP [extracellular space] <-> DCMP [periplasm]

35. DGMP transport via diffusion (extracellular to periplasm)
   DGMP [extracellular space] <-> DGMP [periplasm]

36. Deoxyguanosine transport via diffusion (extracellular to periplasm)
   Deoxyguanosine [extracellular space] <-> Deoxyguanosine [periplasm]

37. D-lactate transport via diffusion (extracellular to periplasm)
   D-Lactate [extracellular space] <-> D-Lactate [periplasm]

38. DTMP transport via diffusion (extracellular to periplasm)
   DTMP [extracellular space] <-> DTMP [periplasm]

39. Ethanesulfonate transport via diffusion (extracellular to periplasm)
   Ethanesulfonate [extracellular space] <-> Ethanesulfonate [periplasm]
   Genes: ACWM3M_RS12525

40. Ethanol transport via diffusion (extracellular to periplasm)
   Ethanol [extracellular space] <-> Ethanol [periplasm]
   Genes: ACWM3M_RS12525

41. Iron (II) transport via diffusion (extracellular to periplasm)
   Fe2+ [extracellular space] <-> Fe2+ [periplasm]
   Genes: ACWM3M_RS12525

42. Iron (III) transport via diffusion (extracellular to periplasm)
   Fe3+ [extracellular space] <-> Fe3+ [periplasm]
   Genes: ACWM3M_RS12525

43. Formamide transport via diffusion extracellular to periplasm
   Formamide [extracellular space] <-> Formamide [periplasm]
   Genes: ACWM3M_RS29385

44. Formate transport via diffusion (extracellular to periplasm)
   Formate [extracellular space] <-> Formate [periplasm]
   Genes: ACWM3M_RS12525

45. D-galacturonate transport via diffusion (extracellular to periplasm)
   D-Galacturonate [extracellular space] <-> D-Galacturonate [periplasm]
   Genes: ACWM3M_RS12525

46. D-glucuronat transport via diffusion (extracellular to periplasm)
   D-Glucuronate [extracellular space] <-> D-Glucuronate [periplasm]
   Genes: ACWM3M_RS12525

47. Glycine betaine transport via diffusion (extracellular to periplasm)
   Glycine betaine [extracellular space] <-> Glycine betaine [periplasm]

48. Glycerol transport via diffusion (extracellular to periplasm)
   Glycerol [extracellular space] <-> Glycerol [periplasm]
   Genes: ACWM3M_RS12525

49. GMP transport via diffusion (extracellular to periplasm)
   GMP [extracellular space] <-> GMP [periplasm]

50. Guanosine transport via diffusion (extracellular to periplasm)
   Guanosine [extracellular space] <-> Guanosine [periplasm]

51. H2O transport via diffusion (extracellular to periplasm)
   H2O [extracellular space] <-> H2O [periplasm]
   Genes: ACWM3M_RS12525 (can also be spontaneous)

52. Hydrogen transport via diffusion (extracellular to periplasm)
   H2 [extracellular space] <-> H2 [periplasm]
   Genes: ACWM3M_RS12525

53. Proton transport via diffusion (extracellular to periplasm)
   H+ [extracellular space] <-> H+ [periplasm]
   Genes: ACWM3M_RS12525

54. Hypoxanthine transport via diffusion (extracellular to periplasm)
   Hypoxanthine [extracellular space] <-> Hypoxanthine [periplasm]
   Genes: ACWM3M_RS12525

55. Citrate transport via diffusion extracellular to periplasm
   Isocitrate [extracellular space] <-> Isocitrate [periplasm]
   Genes: ACWM3M_RS29385

56. L-isoleucine transport via diffusion (extracellular to periplasm)
   L-Isoleucine [extracellular space] <-> L-Isoleucine [periplasm]
   Genes: ACWM3M_RS12525

57. IMP transport via diffusion (extracellular to periplasm)
   IMP [extracellular space] <-> IMP [periplasm]

58. Inositol transport via diffusion (extracellular to periplasm)
   Myo-Inositol [extracellular space] <-> Myo-Inositol [periplasm]

59. Isethionate transport via diffusion (extracellular to periplasm)
   Isethionic acid [extracellular space] <-> Isethionic acid [periplasm]
   Genes: ACWM3M_RS12525

60. Potassium transport via diffusion (extracellular to periplasm)
   Potassium [extracellular space] <-> Potassium [periplasm]
   Genes: ACWM3M_RS12525

61. L-leucine transport via diffusion (extracellular to periplasm)
   L-Leucine [extracellular space] <-> L-Leucine [periplasm]
   Genes: ACWM3M_RS12525

62. L-lactate transport via diffusion (extracellular to periplasm)
   L-Lactate [extracellular space] <-> L-Lactate [periplasm]

63. L-lysine transport via diffusion (extracellular to periplasm)
   L-Lysine [extracellular space] <-> L-Lysine [periplasm]
   Genes: ACWM3M_RS12525

64. Methanol transport via diffusion (extracellular to periplasm)
   Methanol [extracellular space] <-> Methanol [periplasm]
   Genes: ACWM3M_RS12525

65. Magnesium (Mg+2) transport via diffusion (extracellular to periplasm)
   Magnesium [extracellular space] <-> Magnesium [periplasm]
   Genes: ACWM3M_RS12525

66. Manganese (Mn+2) transport via diffusion (extracellular to periplasm)
   Mn2+ [extracellular space] <-> Mn2+ [periplasm]
   Genes: ACWM3M_RS12525

67. Methanesulfonate transport via diffusion (extracellular to periplasm)
   Methanesulfonate [extracellular space] <-> Methanesulfonate [periplasm]
   Genes: ACWM3M_RS12525

68. Sodium transport via diffusion (extracellular to periplasm)
   Sodium [extracellular space] <-> Sodium [periplasm]
   Genes: ACWM3M_RS12525

69. Ammonia transport via diffusion (extracellular to periplasm)
   Ammonium [extracellular space] <-> Ammonium [periplasm]
   Genes: ACWM3M_RS12525 (can also be spontaneous)

70. Nickel transport via diffusion (extracellular to periplasm)
   Nickel [extracellular space] <-> Nickel [periplasm]
   Genes: ACWM3M_RS12525

71. Nitrite transport via diffusion (extracellular to periplasm)
   Nitrite [extracellular space] <-> Nitrite [periplasm]
   Genes: ACWM3M_RS12525

72. Nitrate transport via diffusion (extracellular to periplasm)
   Nitrate [extracellular space] <-> Nitrate [periplasm]
   Genes: ACWM3M_RS12525

73. Oxaloacetate transport via diffusion extracellular to periplasm, EC 5.3.2.2
   Oxaloacetate [extracellular space] <-> Oxaloacetate [periplasm]
   Genes: ACWM3M_RS29385

74. Octanoate transport via diffusion (extracellular to periplasm)
   Octanoate (n-C8:0) [extracellular space] <-> Octanoate (n-C8:0) [periplasm]

75. Phosphate transport via diffusion (extracellular to periplasm)
   Phosphate [extracellular space] <-> Phosphate [periplasm]
   Genes: ACWM3M_RS12525

76. Propionate transport via diffusion
   Propionate (n-C3:0) [extracellular space] <-> Propionate (n-C3:0) [periplasm]
   Genes: ACWM3M_RS12525

77. L-Prolinylglycine transport via diffusion (extracellular to periplasm)
   L-Prolinylglycine [extracellular space] <-> L-Prolinylglycine [periplasm]

78. Putrescine transport via diffusion (extracellular to periplasm)
   Putrescine [extracellular space] <-> Putrescine [periplasm]

79. Pyruvate transport via diffusion (extracellular to periplasm)
   Pyruvate [extracellular space] <-> Pyruvate [periplasm]
   Genes: ACWM3M_RS12525

80. Raffinose transport transport via diffusion extracellular to periplasm
   Raffinose [extracellular space] <-> Raffinose [periplasm]
   Genes: ACWM3M_RS21890 or ACWM3M_RS29385

81. Ribose transport via diffusion (extracellular to periplasm)
   D-Ribose [extracellular space] <-> D-Ribose [periplasm]

82. Salicin transport transport via diffusion extracellular to periplasm
   Salicin [extracellular space] <-> Salicin [periplasm]
   Genes: ACWM3M_RS21890 or ACWM3M_RS29385

83. Shikimate transport via diffusion (extracellular to periplasm)
   Shikimate [extracellular space] <-> Shikimate [periplasm]

84. Sulfate transport via diffusion (extracellular to periplasm)
   Sulfate [extracellular space] <-> Sulfate [periplasm]
   Genes: ACWM3M_RS12525

85. Sulfoaceate transport via diffusion (extracellular to periplasm)
   Sulfoacetate [extracellular space] <-> Sulfoacetate [periplasm]
   Genes: ACWM3M_RS12525

86. D-tartrate transport via diffusion (extracellular to periplasm)
   D-tartrate [extracellular space] <-> D-tartrate [periplasm]

87. Taurine transport via diffusion (extracellular to periplasm)
   Taurine [extracellular space] <-> Taurine [periplasm]
   Genes: ACWM3M_RS12525

88. Tetrathionate transport via diffusion extracellular to periplasm
   Tetrathionate [extracellular space] <-> Tetrathionate [periplasm]
   Genes: ACWM3M_RS29385

89. L-threonine transport via diffusion (extracellular to periplasm)
   L-Threonine [extracellular space] <-> L-Threonine [periplasm]

90. Thiosulfate transport via diffusion (extracellular to periplasm)
   Thiosulfate [extracellular space] <-> Thiosulfate [periplasm]
   Genes: ACWM3M_RS12525

91. UMP transport via diffusion (extracellular to periplasm)
   UMP [extracellular space] <-> UMP [periplasm]

92. Uracil transport via diffusion (extracellular to periplasm)
   Uracil [extracellular space] <-> Uracil [periplasm]

93. L-valine transport via diffusion (extracellular to periplasm)
   L-Valine [extracellular space] <-> L-Valine [periplasm]
   Genes: ACWM3M_RS12525

94. XMP transport via diffusion (extracellular to periplasm)
   Xanthosine 5'-phosphate [extracellular space] <-> Xanthosine 5'-phosphate [periplasm]

95. Xanthosine transport via diffusion (extracellular to periplasm)
   Xanthosine [extracellular space] <-> Xanthosine [periplasm]

96. D-xylose transport via diffusion (extracellular to periplasm)
   D-Xylose [extracellular space] <-> D-Xylose [periplasm]

97. Zinc (Zn+2) transport via diffusion (extracellular to periplasm)
   Zinc [extracellular space] <-> Zinc [periplasm]
   Genes: ACWM3M_RS12525